Protein biosynthesis > ribosome biogenesis > small ribosomal subunit (SSU) > SSU proteome > component RPSa
Oryza sativa ssp. indica, MapMan bin assignment (PLAZA 5.0)

Identifier: 17.1.3.1.1
Parent bin: Protein biosynthesis > ribosome biogenesis > small ribosomal subunit (SSU) > SSU proteome

Genes assigned to this bin (3):
- OsR498G0305337000.01
- OsR498G0306136300.01
- OsR498G0714756800.01
